Organism: Jejuibacter calystegiae. Proteins placed by automatic annotation (unreviewed entries).

Sub-pathway: D-xylulose 5-phosphate from L-arabinose (bacterial route)
Step 1 of 3: L-arabinose isomerase (EC 5.3.1.4). Genes: araA (FEM41_09385, A0A4V1G7J3)
  beta-L-arabinopyranose = L-ribulose [RHEA:14821]
Step 2 of 3: ribulokinase (EC 2.7.1.16). Genes: araB (FEM41_09390, A0A4P8YJB9)
  D-ribulose + ATP = D-ribulose 5-phosphate + ADP + H(+) [RHEA:17601]
  L-ribulose + ATP = L-ribulose 5-phosphate + ADP + H(+) [RHEA:22072]
Step 3 of 3: L-ribulose-5-phosphate 4-epimerase (EC 5.1.3.4). Genes: araD (FEM41_09380, A0A4P8YIX3)
  L-ribulose 5-phosphate = D-xylulose 5-phosphate [RHEA:22368]

Pathway: L-arabinose degradation via L-ribulose (carbohydrate degradation) in Jejuibacter calystegiae.
